Enzyme classification > EC_2 transferases > EC_2.8 transferase transferring sulfur-containing group
Glycine max, MapMan bin assignment (MapMan store resource 533)

Identifier: 50.2.8
Parent bin: Enzyme classification > EC_2 transferases

Genes assigned to this bin (9):
glyma.10g279500, glyma.15g229100, glyma.15g237100, LOC100776542, LOC100779412, LOC100789023, LOC100802588, LOC100809003, LOC100809551
